IMP biosynthesis via salvage pathway in Chryseobacterium geocarposphaerae

Class: Purine metabolism. Proteins placed by automatic annotation (unreviewed entries).

Sub-pathway: IMP from hypoxanthine
Step 1 of 1: hypoxanthine phosphoribosyltransferase (EC 2.4.2.8). Genes: CLV73_3399 (A0A2M9BXT4)
  IMP + diphosphate = hypoxanthine + 5-phospho-alpha-D-ribose 1-diphosphate [RHEA:17973]
  GMP + diphosphate = guanine + 5-phospho-alpha-D-ribose 1-diphosphate [RHEA:25424]
